Selenocompound metabolism - Capnocytophaga sputigena
KEGG pathway cspu00450
Organism: Capnocytophaga sputigena (Prokaryotes > Bacteria > Bacteroidota > Capnocytophaga)
Projected from a reference pathway through KEGG orthologs, so not all of it need apply to this organism.
Only part of this genome's gene assignments is listed here.
Class: Metabolism > Metabolism of other amino acids

## Reactions
  L-Selenocysteine => L-Alanine + Hydrogen selenide. L-Selenocysteine + Reduced acceptor <=> Hydrogen selenide + L-Alanine + Acceptor (R03599, EC 4.4.1.16). Catalysed by cysteine desulfurase / selenocysteine lyase: CGC55_13560.
  Selenate => Adenylyl selenate. ATP + Selenate <=> Diphosphate + Adenylyl selenate (R04929, EC 2.7.7.4). Catalysed by sulfate adenylyltransferase subunit 1: CGC55_12805; sulfate adenylyltransferase subunit 2: CGC55_06415.
  L-Selenocystathionine => Selenohomocysteine. L-Selenocystathionine + H2O <=> Selenohomocysteine + Ammonia + Pyruvate (R04941, EC 4.4.1.13). Catalysed by cysteine-S-conjugate beta-lyase: CGC55_02875.
  Selenohomocysteine => L-Selenomethionine. Selenohomocysteine + 5-Methyltetrahydropteroyltri-L-glutamate <=> L-Selenomethionine + Tetrahydropteroyltri-L-glutamate (R09365, EC 2.1.1.14). Catalysed by 5-methyltetrahydropteroyltriglutamate--homocysteine methyltransferase: CGC55_12860.
  L-Selenomethionine => Selenomethionyl-tRNA(Met). ATP + L-Selenomethionine + tRNA(Met) <=> AMP + Diphosphate + Selenomethionyl-tRNA(Met) (R04773, EC 6.1.1.10). Catalysed by methionyl-tRNA synthetase: CGC55_04405.
  Selenite => Hydrogen selenide. Hydrogen selenide + 3 NADP+ + 3 H2O <=> Selenite + 3 NADPH + 5 H+ (R03596, EC 1.8.1.9). Catalysed by thioredoxin reductase (NADPH): CGC55_01480, trxB (CGC55_03835).
  Methylselenic acid => Methaneselenol. 2 NADPH + 2 H+ + Methylselenic acid <=> 2 NADP+ + 2 H2O + Methaneselenol (R09372, EC 1.8.1.9). Catalysed by thioredoxin reductase (NADPH): CGC55_01480, trxB.
